Organism: Hydrogenovibrio crunogenus SP-41, genome GCF_004786015.1 (Gammaproteobacteria); 11 of 18 orthologous groups of one pathway present.

- Glk, Glucokinase (COG0837; EC 2.7.1.2): GHNINEIG_RS02650 (WP_135795213.1, 320 aa)
  D-glucose + ATP = D-glucose 6-phosphate + ADP + H(+)
- Pgi, Glucose-6-phosphate isomerase (COG0166; EC 5.3.1.9): GHNINEIG_RS03195 (WP_135795308.1, 543 aa)
  alpha-D-glucose 6-phosphate = beta-D-fructose 6-phosphate
- PfkA, 6-phosphofructokinase, ATP- or PPi-dependent (COG0205; EC 2.7.1.11;EC 2.7.1.90): GHNINEIG_RS08335 (WP_135796216.1, 424 aa)
  beta-D-fructose 6-phosphate + ATP = beta-D-fructose 1,6-bisphosphate + ADP + H(+); beta-D-fructose 6-phosphate + diphosphate = beta-D-fructose 1,6-bisphosphate + phosphate + H(+)
- RbsK, 6-phosphofructokinase, ribokinase family (COG0524; EC 2.7.1.11): GHNINEIG_RS07830 (WP_135796132.1, 401 aa), GHNINEIG_RS09435 (WP_135796419.1, 293 aa)
  beta-D-fructose 6-phosphate + ATP = beta-D-fructose 1,6-bisphosphate + ADP + H(+)
- Fba, Fructose bisphosphate aldolase, class II (COG0191; EC 4.1.2.13): GHNINEIG_RS01265 (WP_135794978.1, 354 aa)
  beta-D-fructose 1,6-bisphosphate = D-glyceraldehyde 3-phosphate + dihydroxyacetone phosphate
- TpiA, Triosephosphate isomerase (COG0149; EC 5.3.1.1): GHNINEIG_RS04355 (WP_135795511.1, 253 aa)
  D-glyceraldehyde 3-phosphate = dihydroxyacetone phosphate
- GapA, Glyceraldehyde-3-phosphate dehydrogenase (COG0057; EC 1.2.1.12): GHNINEIG_RS01250 (WP_135794975.1, 333 aa), GHNINEIG_RS09825 (WP_135796490.1, 340 aa)
  D-glyceraldehyde 3-phosphate + phosphate + NAD(+) = (2R)-3-phospho-glyceroyl phosphate + NADH + H(+)
- Pgk, 3-phosphoglycerate kinase (COG0126; EC 2.7.2.3): GHNINEIG_RS01255 (WP_135794976.1, 393 aa)
  (2R)-3-phosphoglycerate + ATP = (2R)-3-phospho-glyceroyl phosphate + ADP
- GpmI, Phosphoglycerate mutase, BPG-independent (COG0696; EC 5.4.2.12): GHNINEIG_RS10310 (WP_135796570.1, 521 aa)
  (2R)-2-phosphoglycerate = (2R)-3-phosphoglycerate
- Eno, Enolase (COG0148; EC 4.2.1.11): GHNINEIG_RS06660 (WP_135795922.1, 426 aa)
  (2R)-2-phosphoglycerate = phosphoenolpyruvate + H2O
- PykF, Pyruvate kinase (COG0469; EC 2.7.1.40): GHNINEIG_RS01260 (WP_135794977.1, 480 aa)
  pyruvate + ATP = phosphoenolpyruvate + ADP + H(+)
Not found in this genome: Hxk (COG5026), OxdD (COG2140), Pfk2 (COG4809), Fba1 (COG3588), FbaB (COG1830), GpmA (COG0588), ApgM (COG3635)

Pathway or system: Glycolysis.
